MapMan bin: Solute transport > carrier-mediated transport > ZIP family > metal cation transporter (IAR)
Species: Ananas comosus
Database: MapMan bin assignment (PLAZA 5.0)
Identifier: 24.2.11.3
Parent bin: Solute transport > carrier-mediated transport > ZIP family

Genes assigned to this bin (1):
- Aco001363
